2583452.3 (emmamglass/ProbioticsAndWomensHealth): genome-scale metabolic model of Amedibacterium intestinale
File 2583452.3.sbml in the GitHub repository emmamglass/ProbioticsAndWomensHealth.

The model has 852 reactions, 982 metabolites and 722 genes. Metabolites by compartment: cytosol 930, extracellular 52.
The model file names no subsystems; reactions are grouped by the subsystem or pathway that their identifiers have in BiGG, VMH, KEGG or MetaCyc, so a group may be only a fragment of its pathway.

Subsystems (reactions, genes):
- Reactions with no subsystem: 81, 118
- Purine metabolism: 71, 80
- Pyrimidine metabolism: 56, 47
- Exchange and demand reactions: 53, 0
- Transport: 46, 0
- Glycolysis / Gluconeogenesis: 27, 52
- Porphyrin and chlorophyll metabolism: 21, 21
- Galactose metabolism: 20, 32
- Metabolism of xenobiotics by cytochrome P450: 20, 2
- Cysteine and methionine metabolism: 19, 27
- Arginine and proline metabolism: 18, 22
- Pentose phosphate pathway: 17, 26
- Nicotinate and nicotinamide metabolism: 16, 19
- Amino sugar and nucleotide sugar metabolism: 15, 24
- Phenylalanine, tyrosine and tryptophan biosynthesis: 14, 21
- Ubiquinone and other terpenoid-quinone biosynthesis: 13, 9
- Alanine, aspartate and glutamate metabolism: 13, 22
- Fructose and mannose metabolism: 12, 27
- Glycine, serine and threonine metabolism: 12, 15
- One carbon pool by folate: 12, 9
- Starch and sucrose metabolism: 12, 23
- Terpenoid backbone biosynthesis: 11, 11
- Methane metabolism: 11, 12
- Phenylalanine metabolism: 10, 14
- Riboflavin metabolism: 10, 25
- Lysine biosynthesis: 10, 16
- Thiamine metabolism: 10, 12
- Glycerophospholipid metabolism: 9, 9
- Fatty acid elongation: 8, 2
- Drug metabolism - other enzymes: 8, 7
- Fatty acid biosynthesis: 8, 5
- Pyruvate metabolism: 8, 16
- Selenocompound metabolism: 7, 17
- Pantothenate and CoA biosynthesis: 7, 5
- Vitamin B6 metabolism: 7, 7
- Propanoate metabolism: 6, 12
- Valine, leucine and isoleucine degradation: 6, 5
- Peptidoglycan biosynthesis: 6, 11
- Glycerolipid metabolism: 6, 8
- Fatty Acid Degradation: 5, 9
- Aminobenzoate degradation: 5, 8
- Glutathione metabolism: 5, 3
- Sulfur metabolism: 5, 7
- Ascorbate and aldarate metabolism: 4, 6
- Glyoxylate and dicarboxylate metabolism: 4, 6
- Tryptophan metabolism: 4, 6
- Phenylpropanoid biosynthesis: 4, 6
- Chloroalkane and chloroalkene degradation: 4, 4
- Primary bile acid biosynthesis: 4, 2
- Nitrogen metabolism: 4, 6
- Streptomycin biosynthesis: 3, 11
- Benzoate degradation: 3, 8
- Folate biosynthesis: 3, 6
- beta-Alanine metabolism: 3, 4
- Cyanoamino acid metabolism: 3, 5
- D-Glutamine and D-glutamate metabolism: 3, 4
- Inositol phosphate metabolism: 3, 5
- Pentose and glucuronate interconversions: 3, 4
- Butanoate metabolism: 3, 2
- Valine, leucine and isoleucine biosynthesis: 3, 1
- Taurine and hypotaurine metabolism: 3, 4
- Caprolactam degradation: 2, 3
- molybdenum cofactor biosynthesis: 2, 6
- D-Alanine metabolism: 2, 3
- Carbon fixation in photosynthetic organisms: 2, 6
- Histidine metabolism: 2, 5
- Limonene and pinene degradation: 2, 3
- Styrene degradation: 2, 3
- Sphingolipid metabolism: 2, 3
- Naphthalene degradation: 2, 1
- Lipopolysaccharide biosynthesis: 2, 2
- Aminoacyl-tRNA biosynthesis: 2, 3
- capsaicin biosynthesis: 2, 0
- Biosynthesis of unsaturated fatty acids: 1, 4
- fatty acid beta-oxidation II (peroxisome): 1, 3
- Chlorocyclohexane and chlorobenzene degradation: 1, 2
- Glycosphingolipid biosynthesis - ganglio series: 1, 4
- enterobacterial common antigen biosynthesis: 1, 1
- Biosynthesis of ansamycins: 1, 3
- cyanate degradation: 1, 1
- Steroid hormone biosynthesis: 1, 2
- superpathway of seleno-compound metabolism: 1, 1
- N-Glycan biosynthesis: 1, 1
- Tyrosine metabolism: 1, 1
- Drug metabolism - cytochrome P450: 1, 1
- Butirosin and neomycin biosynthesis: 1, 2
- unsaturated, even numbered fatty acid beta-oxidation: 1, 1
- Citrate cycle (TCA cycle): 1, 1
- Lipoic acid metabolism: 1, 1
- S-methyl-5'-thioadenosine degradation III: 1, 1
- base-degraded thiamine salvage: 1, 1
- Biosynthesis of type II polyketide products: 1, 1
- Phosphonate and phosphinate metabolism: 1, 1
- superpathway of (Kdo)2-lipid A biosynthesis: 1, 1
- trehalose degradation I (low osmolarity): 1, 1
- acetyl-CoA fermentation to butanoate II: 1, 1
- Biosynthesis of vancomycin group antibiotics: 1, 1
- iron reduction and absorption: 1, 0
- nitrogen fixation II (flavodoxin): 1, 0
- L-lysine biosynthesis I: 1, 0
- nitrite-dependent anaerobic methane oxidation: 1, 0
- superpathway of phospholipid biosynthesis I (bacteria): 1, 0
- nitrate reduction V (assimilatory): 1, 0
- 1,3-propanediol biosynthesis (engineered): 1, 0

Biomass reaction Biomass Reaction: 0.4 Protein biosynthesis + 0.15 RNA transcription + 0.05 DNA replication + 0.05 Lipid + 0.2 Cofactor Pool + 20 H2O + 20 ATP => Biomass + 20 ADP + 20 Phosphate